Proqueforti (Penicillium-GEMs): trans-4-hydroxy-L-proline degradation I
Organism: Penicillium roqueforti
4 reactions and 7 genes.
The model file names no subsystems; reactions are grouped by the subsystem or pathway that their identifiers have in BiGG, VMH, KEGG or MetaCyc, so a group may be only a fragment of its pathway.

1. no name ENZRXN66-19784
   trans-4-hydroxy-L-proline [CCO-IN] + an electron-transfer quinone [CCO-CYTOSOL] -> an electron-transfer quinol [CCO-CYTOSOL] + H+ [CCO-IN] + (3R,5S)-1-pyrroline-3-hydroxy-5-carboxylate [CCO-IN]
   Genes: LCP9604111_3023 [PROQFM164_S03g000112] or LCP9604111_6663 [PROQFM164_S04g000120]

2. no name ENZRXN66-19673
   NAD+ + L-4-hydroxyglutamate semialdehyde + H2O -> NADH + erythro-4-hydroxy-L-glutamate + 2 H+  (CCO-CYTOSOL)
   Genes: PROQFM164_S02g001481 or LCP9604111_3020 [PROQFM164_S03g000108] or prnC [PROQFM164_S04g000118]

3. no name ENZRXN66-19782
   erythro-4-hydroxy-L-glutamate + 2-oxoglutarate <-> 4-hydroxy-2-oxoglutarate + L-glutamate  (CCO-CYTOSOL)
   Genes: LCP9604111_7734 [PROQFM164_S04g000292]

4. no name ENZRXN-19513
   4-hydroxy-2-oxoglutarate <-> pyruvate + glyoxylate  (CCO-CYTOSOL)
   Genes: LCP9604111_5168 [PROQFM164_S07g000006]

Genes: LCP9604111_5168, LCP9604111_3023, LCP9604111_6663, PROQFM164_S02g001481, LCP9604111_3020, prnC, LCP9604111_7734